queuosine biosynthesis II (queuine salvage)

Organism: Dianthus caryophyllus
Source: CarnationCyc enzyme list, placed on PMN pathways by enzyme name (computationally predicted pathway/genome database)

Identifier: PWY-8105
Pathway class: Queuosine Biosynthesis and Salvage
Evidence in the reference record: computational

Reaction steps:
1. queuine + a guanine34 in tRNA => a queuosine34 in tRNA + guanine (EC 2.4.2.64; QUEUOSINE-TRNA-RIBOSYLTRANSFERASE-RXN)
   enzyme: tRNA-guanine(34) transglycosylase, encoded by DCA4035, DCA42731, DCA42948

Genes (3): DCA4035, DCA42731, DCA42948
